Organism: Pandoraea eparura. Proteins placed by automatic annotation (unreviewed entries).

Sub-pathway: AMP from ADP
Step 1 of 1: adenylate kinase (EC 2.7.4.3). Genes: adk (PEP31012_00327, A0A5E4RSV4)
  AMP + ATP = 2 ADP [RHEA:12973]

Sub-pathway: AMP from adenine
Step 1 of 1: adenine phosphoribosyltransferase (EC 2.4.2.7). Genes: apt (PEP31012_01174, A0A5E4T3I1)
  AMP + diphosphate = 5-phospho-alpha-D-ribose 1-diphosphate + adenine [RHEA:16609]

Pathway: AMP biosynthesis via salvage pathway (purine metabolism) in Pandoraea eparura.
